Chorismate biosynthesis in Deefgea piscis

Class: Metabolic intermediate biosynthesis. Proteins placed by automatic annotation (unreviewed entries).

Sub-pathway: chorismate from D-erythrose 4-phosphate and phosphoenolpyruvate
Step 1 of 7: 3-deoxy-7-phosphoheptulonate synthase (EC 2.5.1.54). Genes: aroG (HQN60_05570, A0A6M8SM33), HQN60_06125 (A0A6M8SQB5)
  D-erythrose 4-phosphate + phosphoenolpyruvate + H2O = 7-phospho-2-dehydro-3-deoxy-D-arabino-heptonate + phosphate [RHEA:14717]
Step 2 of 7: 3-dehydroquinate synthase (EC 4.2.3.4). Genes: aroB (HQN60_08300, A0A6M8SPR0)
  7-phospho-2-dehydro-3-deoxy-D-arabino-heptonate = 3-dehydroquinate + phosphate [RHEA:21968]
Step 3 of 7: 3-dehydroquinate dehydratase (EC 4.2.1.10). Genes: aroQ (HQN60_09630, A0A6M8SP06)
  3-dehydroquinate = 3-dehydroshikimate + H2O [RHEA:21096]
Step 4 of 7: shikimate dehydrogenase (NADP(+)) (EC 1.1.1.25). Genes: aroE (HQN60_01475, A0A6M8SLG5)
  shikimate + NADP(+) = 3-dehydroshikimate + NADPH + H(+) [RHEA:17737]
Step 5 of 7: shikimate kinase (EC 2.7.1.71). Genes: aroK (HQN60_08295, A0A6M8STI3)
  shikimate + ATP = 3-phosphoshikimate + ADP + H(+) [RHEA:13121]
Step 6 of 7: 3-phosphoshikimate 1-carboxyvinyltransferase (EC 2.5.1.19). Genes: aroA (HQN60_09440, A0A6M8SX26)
  3-phosphoshikimate + phosphoenolpyruvate = 5-O-(1-carboxyvinyl)-3-phosphoshikimate + phosphate [RHEA:21256]
Step 7 of 7: chorismate synthase (EC 4.2.3.5). Genes: aroC (HQN60_02645, A0A6M8SKS7)
  5-O-(1-carboxyvinyl)-3-phosphoshikimate = chorismate + phosphate [RHEA:21020]
